One subsystem of EMBL GEMs Tamlana agarivorans JW 26, a genome-scale metabolic model of Tamlana agarivorans JW 26: 7 reactions and 4 genes.
The model file names no subsystems; reactions are grouped by the subsystem or pathway that their identifiers have in BiGG, VMH, KEGG or MetaCyc, so a group may be only a fragment of its pathway.

1. Imidazole glycerol 3 phosphate synthase, EC 2.4.2.-, 4.1.3.-, 4.3.2.
   L-Glutamine + 5-[(5-phospho-1-deoxyribulos-1-ylamino)methylideneamino]-1-(5-phosphoribosyl)imidazole-4-carboxamide => 5-Amino-1-(5-Phospho-D-ribosyl)imidazole-4-carboxamide + D-erythro-1-(Imidazol-4-yl)glycerol 3-phosphate + L-Glutamate + 2 H+  (cytosol)
   Genes: WP_067149330.1

2. Imidazolonepropionase, EC 3.5.2, 3.5.2.7
   H2O + 4-Imidazolone-5-propanoate => N-Formimidoyl-L-glutamate  (cytosol)
   Genes: WP_067148426.1

3. Methylmalonate semialdehyde dehydrogenase  acylating
   CoA + NAD+ + S Methylmalonate semialdehyde => CO2 + NADH + Propanoyl-CoA  (cytosol)

4. Ornithine carbamoyltransferase, EC 2.1.3.3
   Carbamoyl phosphate + L Ornithine <=> L-Citrulline + H+ + Phosphate  (cytosol)
   Genes: WP_067144773.1

5. O succinylhomoserine lyase  methanethiol, EC 4.2.99.9
   O-Succinyl-L-homoserine + Methanethiol => H+ + L-Methionine + Succinate  (cytosol)

6. L methionine S oxide reductase  H2O2
   Hydrogen peroxide + L-Methionine => H2O + L Methionine S oxide  (cytosol)
   Genes: WP_067147148.1

7. L methionine S oxide reductase  trdrd, EC 1.8.4.13, 1.8.4.14
   Reduced thioredoxin + L Methionine S oxide => H2O + L-Methionine + Oxidized thioredoxin  (cytosol)
   Genes: WP_067147148.1

Subsystem: Amino acids and related molecules